# Nutrient uptake > nitrogen assimilation > nitrate uptake system > regulatory factor (NRT3)

Organism: Lotus japonicus
Source: MapMan bin assignment (PLAZA 5.0)

Genes assigned to this bin (1):
- Lj4g0007813

Identifier: 25.1.2.6
Parent bin: Nutrient uptake > nitrogen assimilation > nitrate uptake system
